Chlorella Ohadii GEM (fayazsoleymani/c_ohadii_GEM): betalamic acid biosynthesis
Organism: Chlorella ohadii
3 reactions and 2 genes.
The model file names no subsystems; reactions are grouped by the subsystem or pathway that their identifiers have in BiGG, VMH, KEGG or MetaCyc, so a group may be only a fragment of its pathway.

reaction | equation | compartment | EC | gene rule | PMID
TYROSINE-3-MONOOXYGENASE-RXN: tyrosine 3-monooxygenase | 5678-TETRAHYDROPTERIDINE + oxygen + L-tyrosine → 4a-Hydroxytetrahydroopteridines + L-dopa | mitochondrion | 1.14.16.2 | KAI7840231.1 | -
RXN-8460: 4,5-DOPA dioxygenase extradiol;4,5-DOPA-dioxygenase | oxygen [chloroplast] + L-dopa [chloroplast] + 1.06553e-05 prot_KAI7835473.1 [0] → 4,5-seco-dopa [chloroplast] + H+ [chloroplast] | several | 1.13.11.29 | KAI7846469.1 | -
RXN-8461: R08837 | 4,5-seco-dopa → betalamate + H2O + H+ | cytoplasm | - | - | -